Lysine biosynthesis - Slackia exigua
KEGG pathway seig00300
Organism: Slackia exigua (Prokaryotes > Bacteria > Actinomycetota > Slackia)
Projected from a reference pathway through KEGG orthologs, so not all of it need apply to this organism.
Only part of this genome's gene assignments is listed here.
Class: Metabolism > Amino acid metabolism

## Reactions
L-Aspartate 4-semialdehyde => (2S,4S)-4-Hydroxy-2,3,4,5-tetrahydrodipicolinate. L-Aspartate 4-semialdehyde + Pyruvate <=> (2S,4S)-4-Hydroxy-2,3,4,5-tetrahydrodipicolinate + H2O (R10147, EC 4.3.3.7). Catalysed by 4-hydroxy-tetrahydrodipicolinate synthase: dapA (M1L65_08720).
(2S,4S)-4-Hydroxy-2,3,4,5-tetrahydrodipicolinate => 2,3,4,5-Tetrahydrodipicolinate. 2,3,4,5-Tetrahydrodipicolinate + NAD+ + H2O <=> (2S,4S)-4-Hydroxy-2,3,4,5-tetrahydrodipicolinate + NADH + H+ (R04198, EC 1.17.1.8). Catalysed by 4-hydroxy-tetrahydrodipicolinate reductase: dapB (M1L65_08715).
(2S,4S)-4-Hydroxy-2,3,4,5-tetrahydrodipicolinate => 2,3,4,5-Tetrahydrodipicolinate. 2,3,4,5-Tetrahydrodipicolinate + NADP+ + H2O <=> (2S,4S)-4-Hydroxy-2,3,4,5-tetrahydrodipicolinate + NADPH + H+ (R04199, EC 1.17.1.8). Catalysed by 4-hydroxy-tetrahydrodipicolinate reductase: dapB.
2,3,4,5-Tetrahydrodipicolinate => N-Acetyl-L-2-amino-6-oxopimelate. 2,3,4,5-Tetrahydrodipicolinate + Acetyl-CoA + H2O <=> N-Acetyl-L-2-amino-6-oxopimelate + CoA (R04364, EC 2.3.1.89). Catalysed by tetrahydrodipicolinate N-acetyltransferase: dapD (M1L65_08710).
